L-homocysteine biosynthesis in Aurantiacibacter spongiae

Class: Amino-acid biosynthesis. Proteins placed by automatic annotation (unreviewed entries).

Sub-pathway: L-homocysteine from S-adenosyl-L-homocysteine
Step 1 of 1: adenosylhomocysteinase (EC 3.13.2.1). Genes: ahcY (EG799_13635, A0A3N5DT83)
  S-adenosyl-L-homocysteine + H2O = L-homocysteine + adenosine [RHEA:21708]
